Atrazine degradation in Halopseudomonas pachastrellae

Class: Xenobiotic degradation. Proteins placed by automatic annotation (unreviewed entries).

Sub-pathway: biuret from cyanurate
Step 1 of 1: cyanuric acid amidohydrolase (EC 3.5.2.15). Genes: BXT89_07865 (A0A1S8DFW0)
  cyanurate + H2O = 1-carboxybiuret + H(+) [RHEA:70363]
